Organism: Brevibacillus parabrevis. Proteins placed by automatic annotation (unreviewed entries).

Sub-pathway: S-methyl-5-thio-alpha-D-ribose 1-phosphate from S-methyl-5'-thioadenosine (hydrolase route)
Step 2 of 2: S-methyl-5-thioribose kinase (EC 2.7.1.100). Genes: mtnK (BPA01_21600, A0A4Y3PDH4)
  5-(methylsulfanyl)-D-ribose + ATP = 5-(methylsulfanyl)-alpha-D-ribose 1-phosphate + ADP + H(+) [RHEA:22312]

Sub-pathway: L-methionine from S-methyl-5-thio-alpha-D-ribose 1-phosphate
Step 1 of 6: S-methyl-5-thioribose-1-phosphate isomerase (EC 5.3.1.23). Genes: mtnA1 (BPA01_21610, A0A4Y3PQF6)
  5-(methylsulfanyl)-alpha-D-ribose 1-phosphate = 5-(methylsulfanyl)-D-ribulose 1-phosphate [RHEA:19989]
Step 2 of 6: methylthioribulose 1-phosphate dehydratase (EC 4.2.1.109). Genes: mtnB (BPA01_21540, A0A4Y3PGJ0)
  5-(methylsulfanyl)-D-ribulose 1-phosphate = 5-methylsulfanyl-2,3-dioxopentyl phosphate + H2O [RHEA:15549]
Step 4 of 6: 2-hydroxy-3-keto-5-methylthiopentenyl-1-phosphate phosphatase (EC 3.1.3.87). Genes: mtnX (BPA01_21550, A0A4Y3PIF8)
  2-hydroxy-5-methylsulfanyl-3-oxopent-1-enyl phosphate + H2O = 1,2-dihydroxy-5-(methylsulfanyl)pent-1-en-3-one + phosphate [RHEA:14481]
Step 5 of 6: acireductone dioxygenase (Ni(2+)-requiring) (EC 1.13.11.53); acireductone dioxygenase (Fe(2+)-requiring) (EC 1.13.11.54). Genes: mtnD (BPA01_21530, A0A4Y3PGI8)
  1,2-dihydroxy-5-(methylsulfanyl)pent-1-en-3-one + O2 = 3-(methylsulfanyl)propanoate + CO + formate + 2 H(+) [RHEA:14161]
  1,2-dihydroxy-5-(methylsulfanyl)pent-1-en-3-one + O2 = 4-methylsulfanyl-2-oxobutanoate + formate + 2 H(+) [RHEA:24504]

Not placed at a step:
Other members. Genes: BPA01_25370 (A0A4Y3PI48)

Pathway: L-methionine biosynthesis via salvage pathway (amino-acid biosynthesis) in Brevibacillus parabrevis.
